Isoprenoid biosynthesis in Spiroplasma chrysopicola DF-1

Genome GCF_000400935.1 (Mycoplasmota); 9 of 18 orthologous groups present.

- GpsA, Glycerol-3-phosphate dehydrogenase (COG0240; EC 1.1.1.94): SCHRY_RS01485 (WP_016338704.1, 335 aa)
- DAK1, Dihydroxyacetone kinase (COG2376; EC 2.7.1.29;EC 2.7.1.121): SCHRY_RS04350 (WP_016339245.1, 199 aa), SCHRY_RS04355 (WP_236607988.1, 334 aa)
- GldA, Glycerol dehydrogenase (COG0371; EC 1.1.1.6): SCHRY_RS04340 (WP_016339243.1, 371 aa)
- Dxr, 1-deoxy-D-xylulose 5-phosphate reductoisomerase (COG0743; EC 1.1.1.267): SCHRY_RS01635 (WP_016338734.1, 386 aa)
- IspD, 2-C-methyl-D-erythritol 4-phosphate cytidylyltransferase (COG1211; EC 2.7.7.60): SCHRY_RS00120 (WP_016338437.1, 228 aa)
- IspE, 4-diphosphocytidyl-2-C-methyl-D-erythritol 2-phosphate synthase (COG1947; EC 2.7.1.148): SCHRY_RS05115 (WP_016339395.1, 253 aa)
- IspF, 2-C-methyl-D-erythritol 2,4-cyclodiphosphate synthase (COG0245; EC 4.6.1.12): SCHRY_RS00805 (WP_016338571.1, 150 aa)
- IspG, 4-hydroxy-3-methylbut-2-enyl diphosphate synthase IspG/GcpE (COG0821; EC 1.17.7.1;EC 1.17.7.3): SCHRY_RS02195 (WP_016338833.1, 359 aa)
- IspH, 4-Hydroxy-3-methylbut-2-enyl diphosphate reductase IspH (COG0761; EC 1.17.7.4): SCHRY_RS01685 (WP_016338744.1, 294 aa)
Not found in this genome: GlpA (COG0578), PksG (COG3425), HMG1 (COG1257), ERG12 (COG1577), ERG8 (COG3890), MVD1 (COG3407), Idi (COG1443), LldD (COG1304), IspA (COG0142)
